One subsystem of EMBL GEMs Serinicoccus marinus DSM 15273, a genome-scale metabolic model of Serinicoccus marinus DSM 15273: 5 reactions and 2 genes.
The model file names no subsystems; reactions are grouped by the subsystem or pathway that their identifiers have in BiGG, VMH, KEGG or MetaCyc, so a group may be only a fragment of its pathway.

- Farnesyl diphosphate + 7 Isopentenyl diphosphate => 7 Diphosphate + (E,E,E,E,E,E,E,Z,Z) Decaprenyl diphosphate in the cytosol. DCPDPS, no gene assigned.
- Isopentenyl diphosphate + (E,E,E,E,E,E,E,Z,Z) Decaprenyl diphosphate => Diphosphate + Undecaprenyl diphosphate in the cytosol. UDPDPS2, encoded by WP_022925617.1.
- Farnesyl diphosphate + 7 Isopentenyl diphosphate => 7 Diphosphate + All trans Decaprenyl diphosphate in the cytosol. Decaprenyl synthase (EC 2.5.1.91), no gene assigned.
- Isopentenyl diphosphate + All trans Decaprenyl diphosphate => Diphosphate + Undecaprenyl diphosphate in the cytosol. Undecaprenyl-diphosphate synthase, encoded by WP_022925617.1.
- 2-C-methyl-D-erythritol 2,4-cyclodiphosphate + H+ => 1-hydroxy-2-methyl-2-(E)-butenyl 4-diphosphate + H2O in the cytosol. 2C-methyl-D-erythritol 2,4 cyclodiphosphate dehydratase, encoded by WP_022925696.1.

Subsystem: Polyprenyl Metabolism